EMBL GEMs Legionella lansingensis DSM 19556 ATCC 49751, a genome-scale metabolic model of Legionella lansingensis DSM 19556 ATCC 49751: subsystems with one or two reactions
The model file names no subsystems; reactions are grouped by the subsystem or pathway that their identifiers have in BiGG, VMH, KEGG or MetaCyc, so a group may be only a fragment of its pathway.

Benzoate degradation
- CoA + 3-Oxoadipyl-CoA -> Acetyl-CoA + Succinyl-CoA in the cytosol. 3-oxoadipyl-CoA thiolase (EC 2.3.1.174), encoded by WP_028373690.1.

Aminosugars metabolism
- N-Acetyl-D-glucosamine 6-phosphate <-> N-Acetyl-D-glucosamine 1-phosphate in the cytosol. Phosphoacetylglucosamine mutase (EC 5.4.2.3), no gene assigned.

Carbohydrate Metabolism
- (S)-2-Acetolactate + H+ -> CO2 + R Acetoin in the cytosol. Acetolactate decarboxylase (EC 4.1.1.5), no gene assigned.

Propanoate metabolism
- ATP + CoA + Propionate (n-C3:0) -> AMP + Propanoyl-CoA + Diphosphate in the cytosol. Acetyl-CoA synthase (propionate) (EC 6.2.1.17), encoded by WP_028373408.1.
- CoA + NAD+ + (S)-Methylmalonate semialdehyde -> CO2 + NADH + Propanoyl-CoA in the cytosol. (S)-Methylmalonate semialdehyde:NAD+ oxidoreductase (CoA-propanoylating) (EC 1.2.1.27), encoded by WP_028372320.1.

Thiamine metabolism
- 5-amino-1-(5-phospho-D-ribosyl)imidazole + 2 H+ -> 4-Amino-5-hydroxymethyl-2-methylpyrimidine + Glycolaldehyde + Phosphate in the cytosol. 4 amino 5 hydroxymethyl 2 methylpyrimidine synthetase, no gene assigned.

Coenzymes and prosthetic groups
- 5-amino-1-(5-phospho-D-ribosyl)imidazole + H2O -> 4-Amino-5-hydroxymethyl-2-methylpyrimidine + Glycolaldehyde + 0.5 O2 + Phosphate in the cytosol. 4 amino 5 hydroxymethyl 2 methylpyrimidine synthetase, no gene assigned.

Amino Acid Metabolism
- L-Alanine + H2O + NAD+ -> H+ + NADH + Ammonium + Pyruvate in the cytosol. L-alanine dehydrogenase (EC 1.4.1.1), encoded by WP_028372874.1.

Stickland Reaction
- 2-Oxoglutarate + D-Alanine <-> D-Glutamate + Pyruvate in the cytosol. D-alanine transaminase (EC 2.6.1.21), encoded by WP_035915306.1.

Redox Metabolism
- Formaldehyde + H2O + NAD+ -> Formate + 2 H+ + NADH in the cytosol. Aldehyde dehydrogenase  formaldehyde  NAD (EC 1.2.1.46), encoded by WP_028372558.1.

Purine metabolism
- Allantoin [extracellular space] + H+ [extracellular space] <-> Allantoin [cytosol] + H+ [cytosol]. Allantoin transport in via proton symport, no gene assigned.

beta-Alanine metabolism
- Beta-Alanine + Pyruvate <-> L-Alanine + Malonate semialdehyde in the cytosol. B alanine pyruvate aminotransferase (EC 2.6.1.18), no gene assigned.

ATP-driven transport
- ATP [cytosol] + H2O [cytosol] + L-Arginine [extracellular space] -> ADP [cytosol] + L-Arginine [cytosol] + H+ [cytosol] + Phosphate [cytosol]. L-arginine transport via ABC system (EC 3.6.3.21), encoded by WP_028373796.1 and WP_028373797.1 and WP_028373798.1.

Alternate Carbon and Nitrogen source, Amines and Polyamines Metabolism
- Betaine aldehyde + H2O + NADP+ -> Glycine betaine + 2 H+ + NADPH in the cytosol. Betaine-aldehyde dehydrogenase (EC 1.2.1.8), no gene assigned.

Aromatic Compound degradation
- H2O + NAD+ + Benzaldehyde -> 2 H+ + NADH + Benzoate in the cytosol. Benzaldehyde dehydrogenase (EC 1.2.1.29), encoded by WP_028373995.1.
- H2O + NAD+ + 4-Hydroxybenzaldehyde -> 4-Hydroxybenzoate + 2 H+ + NADH in the cytosol. VNDH 2 (EC 1.2.1.64), encoded by WP_028373995.1.

Other function
- Choline + FAD -> Betaine aldehyde + FADH2 in the cytosol. Choline dehydrogenase  FAD dependent (EC 1.1.99.1), encoded by WP_028373994.1.

Nucleotides
- CMP + CTP <-> 2 CDP in the cytosol. Adenylate kinase, encoded by WP_028374045.1.
- CTP + DCMP <-> CDP + DCDP in the cytosol. Adenylate kinase, encoded by WP_028374045.1.

cyanophycin metabolism
- 2 H2O + Cyanophycin (multi-Larginyl-poli [L--aspartic acid]) polimer (n+2) -> L-Arginine + L-Aspartate + Cyanophycin (multi-Larginyl-poli [L--aspartic acid]) polimer (n) in the cytosol. Cyanophycinase, encoded by WP_028372683.1.
- L-Arginine + L-Aspartate + 2 ATP + Cyanophycin (multi-Larginyl-poli [L--aspartic acid]) polimer (n) -> 2 ADP + 2 H+ + 2 Phosphate + Cyanophycin (multi-Larginyl-poli [L--aspartic acid]) polimer (n+2) in the cytosol. Cyanophycin sinthetase, encoded by WP_028372682.1.

UTP/CTP de novo Synthesis
- (S)-Dihydroorotate + Menaquinone 6 <-> Orotate + Menaquinol 6 in the cytosol. DHORD3 (EC 1.3.3.1), no gene assigned.

Phenylacetyl-CoA pathway
- CoA + 2 H2O + 1,2-Dihydroxy-1,2-dihydrophenylacetyl-CoA -> (3S)-3-Hydroxyadipyl-CoA + Acetyl-CoA + H+ + H2 in the cytosol. 1,2-Dihydroxy-1,2-dihydrophenylacetyl-CoA Hydratase/Isomerase/Ketothiolase complex, no gene assigned.

Riboflavin metabolism
- GTP + 3 H2O -> Formate + 2 H+ + Diphosphate + 2 5 Diamino 6 hydroxy 4 5 phosphoribosylamino pyrimidine in the cytosol. GTP cyclohydrolase II, encoded by WP_028374183.1.
- H+ + H2O + 2 5 Diamino 6 hydroxy 4 5 phosphoribosylamino pyrimidine -> 5-Amino-6-(5'-phosphoribosylamino)uracil + Ammonium in the cytosol. Diaminohydroxyphosphoribosylaminopyrimidine deaminase, encoded by WP_028374185.1.

Tetrahydrobiopterin
- H+ + NADH + 6,7-Dihydrobiopterin -> NAD+ + Tetrahydrobiopterin in the cytosol. 6,7-dihydropteridine reductase (EC 1.5.1.34), no gene assigned.

Methane metabolism
- Formate + NAD+ -> CO2 + NADH in the cytosol. Formate dehydrogenase (EC 1.2.1.2), encoded by WP_028372522.1.

Energy Metabolism
- 2 Fe3+ [extracellular space] + Ubiquinol [cytosol] -> 2 Fe2+ [extracellular space] + 2 H+ [extracellular space] + Ubiquinone [cytosol]. Quinon:iron(III) oxidoreductase, no gene assigned.
- 3 H+ [cytosol] + NADH [cytosol] + Ubiquinone [cytosol] -> NAD+ [cytosol] + 2 H+ [extracellular space] + Ubiquinol [cytosol]. NADH dehydrogenase, encoded by WP_028373189.1 or WP_028373245.1.

Carbohydrates and related molecules
- H2O + Formamide -> Formate + Ammonium in the cytosol. FORAMD (EC 3.5.1.49), no gene assigned.
- 2-Methylcitrate <-> Methylisocitrate in the cytosol. Methyl cis aconitase, encoded by WP_028372959.1.

Respiratory chain
- NADP+ + Reduced ferredoxin <-> H+ + NADPH + Oxidized ferredoxin in the cytosol. FRDO (EC 1.18.1.2), encoded by WP_028372854.1 and WP_035915235.1.
- D-Lactate + Menaquinone 6 -> Pyruvate + Menaquinol 6 in the cytosol. LDH D1, encoded by WP_028373363.1.

Central Metabolism
- FAD + Glycerol 3-phosphate -> Dihydroxyacetone phosphate + FADH2 in the cytosol. Glycerol-3-phosphate dehydrogenase (FAD) (EC 1.1.99.5), encoded by WP_028374047.1.

Glycolysis
- FAD [cytosol] + D-Gluconate [periplasm] <-> FADH2 [cytosol] + 2-Dehydro-D-gluconate [periplasm]. GADktpp (EC 1.1.99.3), encoded by WP_028373660.1 and WP_035914944.1.

Membrane Metabolism
- 5 L Glutamyl L alanine -> L-Alanine + 5-Oxoproline in the cytosol. GGLUCT2, no gene assigned.

Galactose metabolism
- H2O + Tryptophanyl-beta-D-glucuronide -> D-Glucuronate + H+ + L-Tryptophan in the cytosol. Beta-glucuronidase (tryptophanyl), no gene assigned.
- L-Tryptophan + UDP-D-glucuronate <-> UDP + Tryptophanyl-beta-D-glucuronide in the cytosol. Glucuronosyltransferase (tryptophanyl), no gene assigned.

Calvin cycle/Pentose phosphate pathway
- (R)-S-Lactoylglutathione <-> Reduced glutathione + Methylglyoxal in the cytosol. Glyoxalase I; Ni-dependent (EC 4.4.1.5), encoded by WP_028372521.1.

Glutathione metabolism
- 2 Reduced glutathione + Hydrogen peroxide -> Oxidized glutathione + 2 H2O in the cytosol. Glutathione peridoxase (EC 1.11.1.9), encoded by WP_051546144.1.
- ATP + 2 H2O + 5-Oxoproline -> ADP + L-Glutamate + H+ + Phosphate in the cytosol. 5-Oxoproline amidohydrolase (ATP-hydrolysing) (ir) (EC 3.5.2.9), encoded by WP_028372759.1.

Other Amino Acid Metabolism
- L-Alanine + Reduced glutathione -> Cys-Gly + 5 L Glutamyl L alanine in the cytosol. G glutamyltransferase (EC 2.3.2.2), encoded by WP_028372619.1.

Terpenoid backbone biosynthesis
- Hydroxymethylglutaryl CoA -> Acetoacetate + Acetyl-CoA in the cytosol. Hydroxymethylglutaryl-CoA lyase (EC 4.1.3.4), encoded by WP_028373412.1.

Fructose and mannose metabolism
- GTP + H+ + D-Mannose 1-phosphate -> GDP-D-mannose + Diphosphate in the cytosol. Mannose 1 phosphate guanylyltransferase (EC 2.7.7.13), encoded by WP_028372268.1.

Nucleotide Metabolism
- H+ + H2O + 5-Methylcytosine <-> Ammonium + Thymine in the cytosol. 5-Methylcytosine aminohydrolase (EC 3.5.4.1), encoded by WP_028373104.1.

Inositol phosphate metabolism
- D-Glucose 6-phosphate -> 1D-myo-Inositol 1-phosphate in the cytosol. Myo Inositol 1 phosphate synthase (EC 5.5.1.4), no gene assigned.

1 2 Propanediol Catabolism
- CoA + NAD+ + Propanal <-> H+ + NADH + Propanoyl-CoA in the cytosol. Methylmalonate-semialdehyde dehydrogenase (propanol) (EC 1.2.1.87), encoded by WP_028372320.1.

Inositol Metabolism
- CoA + Malonate semialdehyde + NAD+ -> Acetyl-CoA + CO2 + NADH in the cytosol. Methylmalonate-semialdehyde dehydrogenase (malonic semialdehyde) (EC 1.2.1.27), encoded by WP_028372320.1.

Vitamins and Cofactor Biosynthesis
- FADH2 + H+ + 5,10-Methylenetetrahydrofolate -> 5-Methyltetrahydrofolate + FAD in the cytosol. 5,10-methylenetetrahydrofolate reductase (FADH2) (EC 1.7.99.5), no gene assigned.
- D-4'-Phosphopantothenate + CTP + L-Cysteine -> N-((R)-4-Phosphopantothenoyl)-L-cysteine + CDP + H+ + Phosphate in the cytosol. Phosphopantothenate-cysteine ligase (EC 6.3.2.5), encoded by WP_028374222.1.

Nicotinate and nicotinamide metabolism
- H+ + Nicotinate + 5-Phospho-alpha-D-ribose 1-diphosphate -> Nicotinate D-ribonucleotide + Diphosphate in the cytosol. NAPRTase (EC 2.4.2.11), encoded by WP_028373402.1.

Other
- H+ + Ammonia <-> Ammonium in the cytosol. Ammomnium proton dissociation, spontaneous (no gene).

Biomass and maintenance functions
- ATP + H2O -> ADP + H+ + Phosphate in the cytosol. Nucleoside-triphosphatase (ATP) (EC 3.6.4.9), encoded by WP_028372241.1 or WP_028373217.1 or WP_028374322.1 or WP_035915501.1.
- ATP + H2O -> ADP + H+ + Phosphate in the cytosol. ATP maintenance requirement (EC 3.6.1.15, 3.6.1.3, 3.6.1.5), spontaneous (no gene).

Nitrite metabolism
- Nitrate + Reduced thioredoxin -> H2O + Nitrite + Oxidized thioredoxin in the cytosol. NTRARz, encoded by WP_028372827.1.

Gluconeogenesis
- H+ + Pyruvate + Lipoamide -> CO2 + S-Acetyldihydrolipoamide in the cytosol. Pyruvate dehydrogenase (lipoamide) (EC 1.2.4.1), encoded by WP_028374038.1.
- CoA + S-Acetyldihydrolipoamide <-> Acetyl-CoA + Dihydrolipoamide in the cytosol. Pyruvate dehydrogenase (dihydrolipoamide) reversible (EC 2.3.1.12), encoded by WP_028374039.1.

Phenylalanine metabolism
- H2 + O2 + Phenylacetyl-CoA -> 1,2-Dihydroxy-1,2-dihydrophenylacetyl-CoA in the cytosol. Phenylacetyl-CoA oxygenase/reductase, no gene assigned.

Homogentisate Pathway
- O2 + L-Phenylalanine + Tetrahydrobiopterin -> H2O + L-Tyrosine + 6,7-Dihydrobiopterin in the cytosol. L-Phenylalanine,tetrahydrobiopterin:oxygen oxidoreductase (4-hydroxylating) Phenylalanine, tyrosine and tryptophan biosynthesis EC:1.14.16.1, encoded by WP_028372663.1.

Fatty Acid Metabolism
- H2O + Phosphatidylethanolamine (dihexadecanoyl, n-C16:0) -> 2-Acyl-sn-glycero-3-phosphoethanolamine (n-C16:0) + H+ + Hexadecanoate (n-C16:0) in the cytosol. PLIPA1E160 (EC 3.1.1.32), no gene assigned.
- H2O + Phosphatidylethanolamine (dioctadecanoyl, n-C18:0) -> 2-Acyl-sn-glycero-3-phosphoethanolamine (n-C18:0) + H+ + Octadecanoate (n-C18:0) in the cytosol. PLIPA1E180 (EC 3.1.1.32), no gene assigned.

Respiration
- ATP + Diphosphate -> ADP + Inorganic triphosphate in the cytosol. Polyphosphate kinase, encoded by WP_051546048.1.

Nucleotides and nucleic acids
- ATP + 2-(Formamido)-N1-(5-phospho-D-ribosyl)acetamidine -> ADP + 5-amino-1-(5-phospho-D-ribosyl)imidazole + H+ + Phosphate in the cytosol. Phosphoribosylaminoimidazole synthetase (EC 6.3.3.1), encoded by WP_028372254.1.

Vitamin B6 metabolism
- O2 + Pyridoxine -> Hydrogen peroxide + Pyridoxal in the cytosol. Pyridoxine oxidase (EC 1.4.3.5), encoded by WP_028372628.1 or WP_051546225.1.

Pyridoxine Metabolism
- 2 Hydrogen peroxide + Pyridoxamine -> 2 H2O + Ammonium + 0.5 O2 + Pyridoxal in the cytosol. Pyridoxal oxidase (EC 1.4.3.5), encoded by WP_028372628.1 or WP_051546225.1.

Cofactor Metabolism
- Isochorismate + Succinic semialdehyde -> 2-Succinyl-6-hydroxy-2,4-cyclohexadiene-1-carboxylate + Pyruvate in the cytosol. SHCHCS, no gene assigned.

Sulfur metabolism
- 3 Menaquinol 8 [cytosol] + 2 H+ [periplasm] + Sulfite [periplasm] -> 3 Menaquinone 8 [cytosol] + 3 H2O [periplasm] + Hydrogen sulfide [periplasm]. Sulfite reductase (menaquinol) periplasmic, no gene assigned.
- 2 Reduced glutathione + Thiosulfate <-> Oxidized glutathione + Hydrogen sulfide + Sulfite in the cytosol. Thiosulfate Reductase (EC 2.8.1.3), no gene assigned.

Cofactor and Prosthetic Group Metabolism
- Hydrogen peroxide + Reduced thioredoxin -> 2 H2O + Oxidized thioredoxin in the cytosol. Hydrogen peroxide reductase (thioredoxin) (EC 1.11.1.16), encoded by (WP_028372413.1 and WP_028372795.1) or (WP_028372795.1 and WP_028374046.1).